Organism: Acholeplasma oculi. Proteins placed by automatic annotation (unreviewed entries).

Member: anhydro-N-acetylmuramic acid kinase (EC 2.7.1.170). Genes: anmK (Aocu_11980, A0A061AI60)
  1,6-anhydro-N-acetyl-beta-muramate + ATP + H2O = N-acetyl-D-muramate 6-phosphate + ADP + H(+) [RHEA:24952]

Pathway: 1,6-anhydro-N-acetylmuramate degradation (amino-sugar metabolism) in Acholeplasma oculi.
